TCA cycle in Chelatococcus CO-6

Genome GCF_001271345.1 (Alphaproteobacteria); 14 of 16 orthologous groups present.

- GltA, Citrate synthase (COG0372; EC 2.3.3.16): AL346_RS17780 (WP_019403653.1, 430 aa), AL346_RS20500 (WP_082312663.1, 378 aa), AL346_RS20505 (WP_245303247.1, 415 aa)
- AcnA, Aconitase A (COG1048; EC 4.2.1.3): AL346_RS09195 (WP_019400865.1, 902 aa)
- Icd, Isocitrate dehydrogenase (COG0538; EC 1.1.1.42): AL346_RS01140 (WP_019401689.1, 404 aa)
- LeuB, Isocitrate dehydrogenase (COG0473; EC 1.1.1.42): AL346_RS05090 (WP_019403393.1, 376 aa), AL346_RS09805 (WP_019404458.1, 370 aa), AL346_RS23055 (WP_019402340.1, 347 aa)
- SucA, 2-oxoglutarate dehydrogenase complex, dehydrogenase (E1) component (COG0567; EC 1.2.4.2): AL346_RS08835 (WP_019402729.1, 986 aa)
- SucD, Succinyl-CoA synthetase, alpha subunit (COG0074; EC 6.2.1.5): AL346_RS08840 (WP_053193536.1, 294 aa)
- SucC, Succinyl-CoA synthetase, beta subunit (COG0045; EC 6.2.1.5): AL346_RS08845 (WP_019402727.1, 398 aa)
- SdhA, Succinate dehydrogenase, flavoprotein subunit (COG1053; EC 1.3.5.1): AL346_RS08885 (WP_019404942.1, 678 aa), AL346_RS23610 (WP_019402654.1, 572 aa)
- SdhB/FrdB, Succinate dehydrogenase, Fe-S protein subunit (COG0479; EC 1.3.5.1): AL346_RS08880 (WP_019404943.1, 261 aa)
- TtdA, Fumarate hydratase class I, N-terminal domain (COG1951; EC 4.2.1.2): AL346_RS03625 (WP_019404253.1, 540 aa)
- FumA, Fumarate hydratase class I, C-terminal domain (COG1838; EC 4.2.1.2): AL346_RS03625 (WP_019404253.1, 540 aa)
- FumC, Fumarase hydratase, class II (COG0114; EC 4.2.1.2): AL346_RS01700 (WP_019404399.1, 475 aa)
- Mdh, Malate dehydrogenase (COG0039; EC 1.1.1.37): AL346_RS08850 (WP_019402726.1, 321 aa)
- AllD, Malate dehydrogenase (COG2055; EC 1.1.1.37): AL346_RS05040 (WP_157672218.1, 357 aa), AL346_RS23525 (WP_019402672.1, 353 aa)
Not found in this genome: AcnB (COG1049), IcdM (COG2838)
